2020506.3 (emmamglass/ProbioticsAndWomensHealth): Citrate cycle (TCA cycle)
Organism: Tetzosporium hominis
13 reactions and 19 genes.
The model file names no subsystems; reactions are grouped by the subsystem or pathway that their identifiers have in BiGG, VMH, KEGG or MetaCyc, so a group may be only a fragment of its pathway.
Identifiers like psyh:D0S48_06185 are KEGG genes, often of other species, which seem to stand in for this genome's matching genes.

1. Pyruvic Carboxylase, EC 6.4.1.1
   Pyruvate + H2CO3 + ATP -> ADP + Phosphate + Oxaloacetate + H+  (cytosol)
   Genes: psyh:D0S48_06185

2. Citrate Synthase, EC 2.3.3.1, 2.3.3.16, 2.3.3.3
   H2O + Acetyl-CoA + Oxaloacetate -> Citrate + CoA + H+  (cytosol)
   Genes: paek:D3873_07950

3. Aconitate Hydratase, EC 4.2.1.3, 4.2.1.4
   Citrate <-> H2O + cis-Aconitate  (cytosol)
   Genes: paek:D3873_06170

4. Aconitate Hydratase, Cytoplasmic, Putative / Citrate Hydro-Lyase/Aconitase, Putative, EC 4.2.1.3
   cis-Aconitate + H2O <-> Isocitrate  (cytosol)
   Genes: paek:D3873_06170

5. Isocitrate:Nadp+ Oxidoreductase, EC 1.1.1.42
   NADP + Isocitrate <-> NADPH + H+ + Oxalosuccinate  (cytosol)
   Genes: psyh:D0S48_19870

6. IDH (ambiguous), EC 1.1.1.42, 4.1.1.-
   Oxalosuccinate + H+ -> CO2 + 2-Oxoglutarate  (cytosol)
   Genes: psyh:D0S48_19870

7. 2-Oxoglutarate Dehydrogenase E1 Component, Putative / Oxoglutarate Decarboxylase, Putative / Alpha-Ketoglutaric Dehydrogenase, Putative, EC 1.2.4.2
   2-Oxoglutarate + TPP + H+ -> 3-Carboxy-1-hydroxypropyl-ThPP + CO2  (cytosol)
   Genes: psyh:D0S48_02940

8. 2-oxoglutarate dehydrogenase E1 component, putative / oxoglutarate decarboxylase, putative / alpha-ketoglutaric dehydrogenase, putative, EC 1.2.4.2
   3-Carboxy-1-hydroxypropyl-ThPP + Enzyme N6-(lipoyl)lysine <-> TPP + S-Succinyldihydrolipoamide-E  (cytosol)
   Genes: psyh:D0S48_02940

9. 2-oxoacid dehydrogenase family protein, EC 2.3.1.61
   Succinyl-CoA + Dihydrolipoamide-E <-> S-Succinyldihydrolipoamide-E + CoA  (cytosol)
   Genes: psyh:D0S48_02935

10. Malate Dehydrogenase (Nad), EC 1.1.1.299, 1.1.1.37
   NAD + L-Malate <-> NADH + Oxaloacetate + H+  (cytosol)
   Genes: spsy:AZE41_20430

11. Fumarate Hydratase, EC 4.2.1.2
   L-Malate <-> H2O + Fumarate  (cytosol)
   Genes: psyh:D0S48_14805 or psyo:PB01_16030

12. Complex_II, EC 1.3.5.1
   Succinate + Q <-> QH2 + Fumarate  (cytosol)
   Genes: fva:FV113G1_13610 or epe:CI789_09695 or caba:SBC2_75270 or bsu:BSU28440 or tci:A7K98_02185 or psyo:PB01_12670 or psyh:D0S48_20230 or paek:D3873_07730

13. Succinate Thiokinase, EC 6.2.1.5
   ATP + CoA + Succinate <-> ADP + Phosphate + Succinyl-CoA  (cytosol)
   Genes: psyo:PB01_06580 or psyh:D0S48_05545

Genes: psyh:D0S48_06185, paek:D3873_07950, psyh:D0S48_14805, psyo:PB01_16030, fva:FV113G1_13610, epe:CI789_09695, caba:SBC2_75270, bsu:BSU28440, tci:A7K98_02185, psyo:PB01_12670, psyh:D0S48_20230, paek:D3873_07730, paek:D3873_06170, psyh:D0S48_19870, psyo:PB01_06580, psyh:D0S48_05545, psyh:D0S48_02935, spsy:AZE41_20430, psyh:D0S48_02940